A KEGG organism pathway
Organism: Streptococcus toyakuensis (Prokaryotes > Bacteria > Bacilli > Streptococcus)
Projected from a reference pathway through KEGG orthologs, so not all of it need apply to this organism.

[Reactions]
  2-Oxoadipate => Glutaryl-CoA. 2-Oxoadipate + CoA + NAD+ <=> Glutaryl-CoA + CO2 + NADH + H+ (R01933, EC 1.2.1.-). Catalysed by dihydrolipoyl dehydrogenase: acoL (STYK_09710).

This pathway is Tryptophan metabolism - Streptococcus toyakuensis.
KEGG pathway stoy00380
Class: Metabolism > Amino acid metabolism
